# ptprk
Organism: Danio rerio

Receptors in cell-cell communication lists:
- ptprk: listed by ConnectomeDB2025; inferred from the human pair; PMID 30924770, 8264577